Organism: Eucalyptus grandis
Source: MapMan bin assignment (PLAZA 5.0)

Genes assigned to this bin (1):
- LOC104433612 (sucrose transport protein SUC3)

MapMan bin: Carbohydrate metabolism > sucrose metabolism > translocation > sucrose transporter
Identifier: 3.1.3.1
Parent bin: Carbohydrate metabolism > sucrose metabolism > translocation
